Organism: Jeotgalibacillus proteolyticus. Proteins placed by automatic annotation (unreviewed entries).

Sub-pathway: L-tryptophan from chorismate
Step 1 of 5: anthranilate synthase (EC 4.1.3.27). Genes: trpE (C4B60_00105, A0A2S5GHM8)
  chorismate + L-glutamine = anthranilate + pyruvate + L-glutamate + H(+) [RHEA:21732]
Step 2 of 5: anthranilate phosphoribosyltransferase (EC 2.4.2.18). Genes: trpD (C4B60_00115, A0A2S5GFQ6)
  N-(5-phospho-beta-D-ribosyl)anthranilate + diphosphate = 5-phospho-alpha-D-ribose 1-diphosphate + anthranilate [RHEA:11768]
Step 3 of 5: phosphoribosylanthranilate isomerase (EC 5.3.1.24). Genes: trpF (C4B60_00125, A0A2S5GFX6)
  N-(5-phospho-beta-D-ribosyl)anthranilate = 1-(2-carboxyphenylamino)-1-deoxy-D-ribulose 5-phosphate [RHEA:21540]
Step 4 of 5: indole-3-glycerol-phosphate synthase (EC 4.1.1.48). Genes: trpC (C4B60_00120, A0A2S5GFK8)
  1-(2-carboxyphenylamino)-1-deoxy-D-ribulose 5-phosphate + H(+) = (1S,2R)-1-C-(indol-3-yl)glycerol 3-phosphate + CO2 + H2O [RHEA:23476]
Step 5 of 5: tryptophan synthase (EC 4.2.1.20). Genes: trpB (C4B60_00130, A0A2S5GFK9), trpA (C4B60_00135, A0A2S5GG29)
  (1S,2R)-1-C-(indol-3-yl)glycerol 3-phosphate + L-serine = D-glyceraldehyde 3-phosphate + L-tryptophan + H2O [RHEA:10532]

Pathway: L-tryptophan biosynthesis (amino-acid biosynthesis) in Jeotgalibacillus proteolyticus.
